# Chloroalkane and chloroalkene degradation - Caulobacter vibrioides NA1000
KEGG pathway ccs00625
Organism: Caulobacter vibrioides NA1000 (Prokaryotes > Bacteria > Alphaproteobacteria > Caulobacter)
Derived from the reference map by orthology, which does not show that the pathway is active here.
Class: Metabolism > Xenobiotics biodegradation and metabolism

Reactions:
- 1,2-Dichloroethane => 2-Chloroethanol. 1,2-Dichloroethane + H2O <=> 2-Chloroethanol + Hydrochloric acid (R05284, EC 3.8.1.5). Catalysed by haloalkane dehalogenase: CCNA_01233.
- Chloroacetaldehyde => Chloroacetic acid. Chloroacetaldehyde + NAD+ + H2O <=> Chloroacetic acid + NADH + H+ (R05286, EC 1.2.1.3). Catalysed by aldehyde dehydrogenase (NAD+): CCNA_00424.
- trans-1,3-Dichloropropene => trans-3-Chloro-2-propene-1-ol. trans-1,3-Dichloropropene + H2O <=> trans-3-Chloro-2-propene-1-ol + Hydrochloric acid (R05367, EC 3.8.1.5). Catalysed by haloalkane dehalogenase: CCNA_01233.
- trans-3-Chloro-2-propene-1-ol => trans-3-Chloroallyl aldehyde. trans-3-Chloro-2-propene-1-ol + NAD+ <=> trans-3-Chloroallyl aldehyde + NADH + H+ (R05233, EC 1.1.1.1). Catalysed by S-(hydroxymethyl)glutathione dehydrogenase / alcohol dehydrogenase: CCNA_02601, CCNA_03124.
- trans-3-Chloroallyl aldehyde => trans-3-Chloroacrylic acid. trans-3-Chloroallyl aldehyde + H2O <=> trans-3-Chloroacrylic acid + 2 H+ (R05237, EC 1.2.1.3). Catalysed by aldehyde dehydrogenase (NAD+): CCNA_00424.
- cis-1,3-Dichloropropene => cis-3-Chloro-2-propene-1-ol. cis-1,3-Dichloropropene + H2O <=> cis-3-Chloro-2-propene-1-ol + Hydrochloric acid (R05368, EC 3.8.1.5). Catalysed by haloalkane dehalogenase: CCNA_01233.
- cis-3-Chloro-2-propene-1-ol => cis-3-Chloroallyl aldehyde. cis-3-Chloro-2-propene-1-ol + NAD+ <=> cis-3-Chloroallyl aldehyde + NADH + H+ (R05234, EC 1.1.1.1). Catalysed by S-(hydroxymethyl)glutathione dehydrogenase / alcohol dehydrogenase: CCNA_02601, CCNA_03124.
- cis-3-Chloroallyl aldehyde => cis-3-Chloroacrylic acid. cis-3-Chloroallyl aldehyde + H2O <=> cis-3-Chloroacrylic acid + 2 H+ (R05238, EC 1.2.1.3). Catalysed by aldehyde dehydrogenase (NAD+): CCNA_00424.
